allantoin degradation to ureidoglycolate I (urea producing)

Organism: Physcomitrella patens
Source: MossCyc enzyme list, placed on PMN pathways by enzyme name (computationally predicted pathway/genome database)

Reactions in order:
1. (S)-(+)-allantoin + H2O => H+ + allantoate (EC 3.5.2.5; ALLANTOINASE-RXN)
   enzyme: allantoinase, encoded by Pp3s42_40, Pp3s46_240, Pp3c14_11050, Pp3c2_7120, Pp3c17_10590
2. H2O + allantoate => (S)-ureidoglycolate + urea (EC 3.5.3.4; ALLANTOICASE-RXN)
   no enzyme is linked to this step in the database

Genes (5): Pp3s42_40, Pp3s46_240, Pp3c14_11050, Pp3c2_7120, Pp3c17_10590

Identifier: PWY-5697
Pathway class: Allantoin Degradation
Evidence in the reference record: computational

Summary (from the reference record of this pathway):
Many organisms that degrade (S)-(+)-allantoin do so with the concomitant production of urea. There are two steps in which urea can form during allantoin degradation, and the first of them is the conversion of allantoate to (S)-ureidoglycolate (other organisms can perform this conversion with production of ammonia, see allantoin degradation to ureidoglycolate II (ammonia producing)). The enzyme responsible for this reaction is allantoicase, also known as allantoate amidinohydrolase. The urea that is formed is usually broken down to ammonia, either directly, by the enzyme urease, or in two steps, via the intermediate urea-1-carboxylate (see Urea Degradation).
